Organism: Lonicera japonica
Source: MapMan bin assignment (PLAZA 5.0)

Genes assigned to this bin (5):
Lj1A357G12, Lj7C510T14, Lj1C354G8, Lj3A741T68, Lj6C597G4

MapMan bin: Chromatin organisation > nucleosome remodeling > SWI/SNF chromatin remodeling complexes > core modules > ATPase component SYD/BRM/MINU
Identifier: 12.4.1.1.1
Parent bin: Chromatin organisation > nucleosome remodeling > SWI/SNF chromatin remodeling complexes > core modules
